Fatty acid activation in Bacillus vietnamensis NBRC 101237
Subsystem of EMBL GEMs Bacillus vietnamensis NBRC 101237, a genome-scale metabolic model of Bacillus vietnamensis NBRC 101237. It holds 3 reactions and 4 genes.
The model file names no subsystems; reactions are grouped by the subsystem or pathway that their identifiers have in BiGG, VMH, KEGG or MetaCyc, so a group may be only a fragment of its pathway.

1. Fatty acid  CoA ligase  hexadecanoate (FACOAL160), EC 6.2.1.3
   ATP + CoA + Hexadecanoate (n-C16:0) -> AMP + Palmitoyl-CoA (n-C16:0CoA) + Diphosphate  (cytosol)
   Genes: WP_061809936.1 or WP_061810919.1 or WP_061811192.1 or WP_061811228.1

2. Fatty acid  CoA ligase  hexadecenoate (FACOAL161)
   ATP + CoA + Hexadecenoate (n-C16:1) -> AMP + Hexadecenoyl-CoA (n-C16:1CoA) + Diphosphate  (cytosol)
   Genes: WP_061809936.1 or WP_061810919.1 or WP_061811192.1

3. Fatty acid  CoA ligase  octadecenoate (FACOAL181)
   ATP + CoA + Octadecenoate (n-C18:1) -> AMP + Octadecenoyl-CoA (n-C18:1CoA) + Diphosphate  (cytosol)
   Genes: WP_061809936.1 or WP_061810919.1 or WP_061811192.1